Phytohormone action > cytokinin > perception and signal transduction > signalling pathway activator (CKI1)
Calamus simplicifolius, MapMan bin assignment (PLAZA 5.0)

Identifier: 11.4.2.3
Parent bin: Phytohormone action > cytokinin > perception and signal transduction

Genes assigned to this bin (3):
- CALSI_Maker00008229
- CALSI_Maker00033539
- CALSI_Maker00048864
